Organism: Pseudoclavibacter endophyticus. Proteins placed by automatic annotation (unreviewed entries).

Other members. Genes: mvk (F8O04_07500, A0A6H9WPJ6), F8O04_07510 (A0A6H9WV21)

Pathway: isopentenyl diphosphate biosynthesis via mevalonate pathway (isoprenoid biosynthesis) in Pseudoclavibacter endophyticus.
